Organism: Petunia axillaris
Source: MapMan bin assignment (PLAZA 5.0)

Genes assigned to this bin (4):
Peaxi162Scf00121g00081, Peaxi162Scf00205g00010, Peaxi162Scf00362g00238, Peaxi162Scf01183g00136

MapMan bin: Cellular respiration > tricarboxylic acid cycle > isocitrate dehydrogenase heterodimer > regulatory component
Identifier: 2.3.3.2
Parent bin: Cellular respiration > tricarboxylic acid cycle > isocitrate dehydrogenase heterodimer
